One subsystem of phaeogem Schizocladia ischiensis, a genome-scale metabolic model of Schizocladia ischiensis: 4 reactions and 14 genes.

reaction | equation | compartment | EC | gene rule | PMID
fatty-acid--CoA ligase (decanoate), peroxisomal | decanoate + ATP + CoA -> decanoyl-CoA + AMP + diphosphate | cytosol | - | (S_ischiensis_contig23_6979_1) or (S_ischiensis_contig5_14099_1) or (S_ischiensis_contig22_6850_1) or (S_ischiensis_contig5_14496_1) or (S_ischiensis_contig28_8446_1) or (S_ischiensis_contig7_18294_1) or (S_ischiensis_contig5_14100_1) or (S_ischiensis_contig23_7030_1) or (S_ischiensis_contig67_17565_1) | -
(S)-Hydroxydecanoyl-CoA hydro-lyase | (2E)-dec-2-enoyl-CoA + H2O -> (S)-3-hydroxydecanoyl-CoA | cytosol | - | (S_ischiensis_contig19_4966_1) or (S_ischiensis_contig22_6702_1) | -
(S)-Hydroxydecanoyl-CoA:NAD+ oxidoreductase | (S)-3-hydroxydecanoyl-CoA + NAD+ -> 3-oxodecanoyl-CoA + NADH + H+ | cytosol | - | (S_ischiensis_contig37_11347_1) or (S_ischiensis_contig4_12035_1) or (S_ischiensis_contig19_4966_1) | -
Octanoyl-CoA:acetyl-CoA C-acyltransferase | 3-oxodecanoyl-CoA + CoA -> octanoyl-CoA + acetyl-CoA | cytosol | - | S_ischiensis_contig23_7149_1 | -

Subsystem: fatty acid salvage